Clusters of the STRING functional association network
Organism: Physcomitrium patens
Each line gives the genes, then the name.

PHYPA_030084, PHYPA_028350, PHYPA_027048, PHYPA_027108, PHYPA_024443, PHYPA_023377, PHYPA_019154, PHYPA_017030, PHYPA_016376, PHYPA_013870, PHYPA_013899, PHYPA_012108, PHYPA_011556, PHYPA_010921, PHYPA_009639, PHYPA_007628, PHYPA_008210, PHYPA_006273, PHYPA_006390, PHYPA_002028, PHYPA_001609, PHYPA_001686, Per1, PHYPA_008014, GSTF3, PHYPA_014209, PHYPA_004808, PHYPA_015848, GSTF8, GSTF9, PHYPA_022018, GSTI1, PHYPA_007793, PHYPA_017939, PHYPA_017032, GSTT1, PHYPA_013889, PHYPA_015734, GSTF4, GSTH1, DHAR1, GSTL1, GSTF5 -> Glutathione metabolism
PHYPA_028350, PHYPA_027108, PHYPA_017030, PHYPA_016376, PHYPA_013870, PHYPA_013899, PHYPA_010921, PHYPA_009639, PHYPA_007628, PHYPA_006390, Per1, PHYPA_008014, GSTF3, PHYPA_014209, GSTF8, GSTF9, PHYPA_022018, GSTI1, PHYPA_007793, PHYPA_017939, PHYPA_017032, GSTT1, PHYPA_015734, GSTF4, GSTH1, DHAR1, GSTL1, GSTF5 -> Glutathione transferase activity, and Glutathione reductase
PHYPA_028350, PHYPA_027108, PHYPA_017030, PHYPA_016376, PHYPA_010921, PHYPA_007628, PHYPA_006390, Per1, GSTF3, PHYPA_014209, GSTF9, PHYPA_022018, GSTI1, PHYPA_007793, PHYPA_017032, GSTT1, PHYPA_015734, GSTF4, DHAR1, GSTL1, GSTF5 -> Glutathione transferase activity, and Glutathione reductase
PHYPA_016376, PHYPA_010921, PHYPA_007628, PHYPA_006390, Per1, GSTF3, PHYPA_014209, GSTF9, PHYPA_022018, GSTI1, PHYPA_007793, GSTT1, GSTF4, DHAR1, GSTL1, GSTF5 -> Toxin metabolic process, and Protein glutathionylation
PHYPA_010921, PHYPA_007628, PHYPA_006390, Per1, GSTF3, PHYPA_014209, PHYPA_022018, PHYPA_007793, GSTT1, DHAR1, GSTL1 -> Mixed, incl. Glutathione reductase, and 1-Cys peroxiredoxin
PHYPA_007628, PHYPA_006390, Per1, PHYPA_014209, PHYPA_022018, PHYPA_007793 -> Glutathione reductase, and 1-Cys peroxiredoxin
PHYPA_030744, PHYPA_028256, PHYPA_025806, PHYPA_022909, PHYPA_021618, PHYPA_021641, PHYPA_022235, PHYPA_020033, PHYPA_018145, PHYPA_018576, PHYPA_015744, PHYPA_016018, PHYPA_013025, PHYPA_008700, PHYPA_009546, PHYPA_007751, PHYPA_005708, PHYPA_006250, PHYPA_004952, PHYPA_002332, PHYPA_002467, PHYPA_002699, PHYPA_000027, PHYPA_000259, PHYPA_000971, PHYPA_001102, PHYPA_003519, PHYPA_013583, PHYPA_011664, PHYPA_027859, PHYPA_010922, PHYPA_022606, PHYPA_001165, PHYPA_001271, PHYPA_012591, PHYPA_007282, PHYPA_018734, PHYPA_018737, PHYPA_000185, PHYPA_004864, PHYPA_018578, PHYPA_031132, PHYPA_030831, PHYPA_014862, PHYPA_003138, PHYPA_024541, PHYPA_027393, PHYPA_020078, PHYPA_024432, PHYPA_016731, PHYPA_029228, PHYPA_020708, PHYPA_028008 -> Cytosolic small ribosomal subunit
PHYPA_013870, PHYPA_013899, GSTF8, PHYPA_017939, GSTH1 -> Glutathione S-transferase Omega/GSH, and Glutathione S-transferase, C-terminal domain
PHYPA_030084, PHYPA_027048, PHYPA_024443, PHYPA_023377, PHYPA_019154, PHYPA_012108, PHYPA_011556, PHYPA_008210, PHYPA_006273, PHYPA_002028, PHYPA_001609, PHYPA_001686, PHYPA_004808, PHYPA_015848, PHYPA_013889 -> Glutathione synthesis and recycling, and Glutamate--cysteine ligase, GCS2
PHYPA_030744, PHYPA_028256, PHYPA_022909, PHYPA_021618, PHYPA_022235, PHYPA_020033, PHYPA_018576, PHYPA_015744, PHYPA_013025, PHYPA_009546, PHYPA_007751, PHYPA_005708, PHYPA_006250, PHYPA_004952, PHYPA_002467, PHYPA_002699, PHYPA_000259, PHYPA_000971, PHYPA_013583, PHYPA_011664, PHYPA_027859, PHYPA_010922, PHYPA_022606, PHYPA_001165, PHYPA_001271, PHYPA_007282, PHYPA_018734, PHYPA_018737, PHYPA_000185, PHYPA_004864, PHYPA_018578, PHYPA_031132, PHYPA_014862, PHYPA_003138, PHYPA_024541, PHYPA_027393, PHYPA_020078, PHYPA_020708 -> Cytosolic small ribosomal subunit
PHYPA_030084, PHYPA_027048, PHYPA_023377, PHYPA_019154, PHYPA_012108, PHYPA_008210, PHYPA_006273, PHYPA_002028, PHYPA_001609, PHYPA_001686 -> Glutathione biosynthetic process, and Peptidase M1, alanyl aminopeptidase
PHYPA_030084, PHYPA_023377, PHYPA_012108, PHYPA_008210, PHYPA_001686 -> Peptidase M1, alanyl aminopeptidase, and Paracetamol ADME
PHYPA_030744, PHYPA_028256, PHYPA_022909, PHYPA_022235, PHYPA_020033, PHYPA_015744, PHYPA_013025, PHYPA_006250, PHYPA_004952, PHYPA_013583, PHYPA_027859, PHYPA_010922, PHYPA_001165, PHYPA_001271, PHYPA_018734, PHYPA_018737, PHYPA_000185, PHYPA_018578, PHYPA_027393, PHYPA_020708 -> Cytosolic small ribosomal subunit
PHYPA_026978, PHYPA_025700, PHYPA_025852, PHYPA_024155, PHYPA_023317, PHYPA_020288, PHYPA_017482, PHYPA_015952, PHYPA_016718, PHYPA_013209, PHYPA_009422, PHYPA_005153, PHYPA_005226, PHYPA_021309, PHYPA_002722, GSTF7, PHYPA_005931, EF1Bgamma4, Ure2p1, GSTZ1, PHYPA_011502 -> Mixed, incl. Phenylalanine and tyrosine metabolism, and Protein JASON
PHYPA_026978, PHYPA_024155, PHYPA_020288, PHYPA_017482, PHYPA_016718, PHYPA_013209, PHYPA_009422, PHYPA_005226, PHYPA_021309, PHYPA_002722, GSTF7, PHYPA_005931, EF1Bgamma4, Ure2p1, GSTZ1, PHYPA_011502 -> Mixed, incl. Phenylalanine and tyrosine metabolism, and Protein JASON
PHYPA_020288, PHYPA_017482, PHYPA_016718, PHYPA_013209, PHYPA_009422, PHYPA_005226, PHYPA_021309, PHYPA_002722, PHYPA_005931, GSTZ1, PHYPA_011502 -> Phenylalanine and tyrosine metabolism, and 4-hydroxyphenylpyruvate dioxygenase
PHYPA_020288, PHYPA_017482, PHYPA_013209, PHYPA_002722, PHYPA_005931, GSTZ1 -> Tyrosine catabolism, and 4-hydroxyphenylpyruvate dioxygenase
PHYPA_030744, PHYPA_028256, PHYPA_022909, PHYPA_015744, PHYPA_013025, PHYPA_004952, PHYPA_013583, PHYPA_010922, PHYPA_001165, PHYPA_001271, PHYPA_018734, PHYPA_018737, PHYPA_000185, PHYPA_027393, PHYPA_020708 -> Cytosolic small ribosomal subunit
PHYPA_030874, PHYPA_028976, PHYPA_026432, PHYPA_024582, PHYPA_021776, PHYPA_020246, PHYPA_020669, PHYPA_020817, PHYPA_020032, PHYPA_018781, PHYPA_018800, PHYPA_016476, PHYPA_011488, PHYPA_011761, PHYPA_010721, PHYPA_009459, PHYPA_009462, PHYPA_007177, PHYPA_005752, PHYPA_005898, PHYPA_006025, PHYPA_006891, PHYPA_003978, PHYPA_004119, PHYPA_004191, PHYPA_004916, PHYPA_005317, PHYPA_005531, PHYPA_002720, PHYPA_000819, PHYPA_001206, PHYPA_003826, PHYPA_027668, PHYPA_026882, PHYPA_006652, PHYPA_011582, PHYPA_013727, PHYPA_013904, PHYPA_024663, PHYPA_025492, PHYPA_000095, PHYPA_001884, PHYPA_012953, Mdhar3, Mdhar2, PHYPA_024580 -> Ascorbate and aldarate metabolism, and Methylglyoxal catabolic process to lactate
PHYPA_026432, PHYPA_024582, PHYPA_021776, PHYPA_020246, PHYPA_020669, PHYPA_020032, PHYPA_018800, PHYPA_011488, PHYPA_010721, PHYPA_009459, PHYPA_009462, PHYPA_006891, PHYPA_003978, PHYPA_004119, PHYPA_005531, PHYPA_002720, PHYPA_000819, PHYPA_001206, PHYPA_003826, PHYPA_027668, PHYPA_006652, PHYPA_025492, PHYPA_001884, Mdhar3, Mdhar2, PHYPA_024580 -> Ascorbate and aldarate metabolism
PHYPA_024582, PHYPA_021776, PHYPA_020246, PHYPA_020669, PHYPA_020032, PHYPA_009462, PHYPA_005531, PHYPA_001206, PHYPA_006652, PHYPA_025492, PHYPA_001884, Mdhar3, Mdhar2, PHYPA_024580 -> Mixed, incl. Class I peroxidase, and L-ascorbate oxidase, plants
PHYPA_020032, PHYPA_009462, PHYPA_005531, PHYPA_001206, PHYPA_025492, PHYPA_001884, Mdhar3, Mdhar2 -> Mixed, incl. Dehydroascorbate reductases DHAR1/2/3/4, and L-gulonolactone oxidase activity
PHYPA_011488, PHYPA_009459, PHYPA_006891, PHYPA_003826, PHYPA_027668 -> Gluconolactonase activity, and L-gulonolactone oxidase activity
PHYPA_022909, PHYPA_015744, PHYPA_013025, PHYPA_004952, PHYPA_013583, PHYPA_010922, PHYPA_001271, PHYPA_018734, PHYPA_027393, PHYPA_020708 -> Mixed, incl. Ribosomal protein S15P, and Ribosomal_S17 N-terminal
PHYPA_030874, PHYPA_028976, PHYPA_020817, PHYPA_018781, PHYPA_016476, PHYPA_011761, PHYPA_007177, PHYPA_005752, PHYPA_005898, PHYPA_006025, PHYPA_004191, PHYPA_004916, PHYPA_005317, PHYPA_026882, PHYPA_011582, PHYPA_013727, PHYPA_013904, PHYPA_024663, PHYPA_000095, PHYPA_012953 -> Mixed, incl. Methylglyoxal catabolic process to lactate, and L-gulonolactone/D-arabinono-1,4-lactone oxidase-like
PHYPA_030874, PHYPA_020817, PHYPA_018781, PHYPA_016476, PHYPA_011761, PHYPA_007177, PHYPA_005752, PHYPA_005898, PHYPA_004191, PHYPA_004916, PHYPA_011582, PHYPA_013727, PHYPA_013904 -> Methylglyoxal catabolic process to lactate, and L-gulonolactone/D-arabinono-1,4-lactone oxidase-like
PHYPA_007177, PHYPA_004191, PHYPA_011582, PHYPA_013727, PHYPA_013904 -> Hydroxyacylglutathione hydrolase, and Glyoxalase I
PHYPA_022909, PHYPA_004952, PHYPA_013583, PHYPA_010922, PHYPA_001271 -> Mixed, incl. Ribosomal protein S15P, and Ribosomal_S17 N-terminal
PHYPA_029240, PHYPA_023762, PHYPA_019407, PHYPA_019452, PHYPA_018291, PHYPA_019068, PHYPA_016107, PHYPA_016165, PHYPA_016384, PHYPA_014939, PHYPA_013352, PHYPA_013376, PHYPA_012344, PHYPA_012681, PHYPA_011021, PHYPA_011347, PHYPA_011644, PHYPA_008473, PHYPA_008698, PHYPA_007243, MENG, PHYPA_008120, PHYPA_006028, PHYPA_006748, PHYPA_005267, PHYPA_005390, PHYPA_003243, PHYPA_000654, PHYPA_001353, PHYPA_009163, PHYPA_009179, PHYPA_022611, PHYPA_012430, PHYPA_021729, PHYPA_023433, PHYPA_005138, PHYPA_019272, PHYPA_026325, PHYPA_019795, PHYPA_017398, PHYPA_005983, PHYPA_005281, PHYPA_026454, PHYPA_026450, PHYPA_007056, PHYPA_008340, PHYPA_025952 -> Mixed, incl. NADP-dependent oxidoreductase domain superfamily, and NADPH dehydrogenase (quinone) activity
PHYPA_019407, PHYPA_019452, PHYPA_016107, PHYPA_016384, PHYPA_014939, PHYPA_013352, PHYPA_013376, PHYPA_011021, PHYPA_011347, PHYPA_008473, PHYPA_007243, PHYPA_008120, PHYPA_005267, PHYPA_005390, PHYPA_003243, PHYPA_000654, PHYPA_009179, PHYPA_022611, PHYPA_012430, PHYPA_023433, PHYPA_019272, PHYPA_017398, PHYPA_005983, PHYPA_005281, PHYPA_026454, PHYPA_026450, PHYPA_007056, PHYPA_008340 -> NADP-dependent oxidoreductase domain superfamily, and Diaminopimelate biosynthetic process
PHYPA_019452, PHYPA_016107, PHYPA_014939, PHYPA_013352, PHYPA_011021, PHYPA_011347, PHYPA_008473, PHYPA_008120, PHYPA_005267, PHYPA_005390, PHYPA_000654, PHYPA_009179, PHYPA_022611, PHYPA_012430, PHYPA_023433, PHYPA_019272, PHYPA_017398, PHYPA_005983, PHYPA_005281, PHYPA_026454, PHYPA_026450, PHYPA_007056, PHYPA_008340 -> NADP-dependent oxidoreductase domain superfamily, and Diaminopimelate biosynthetic process
PHYPA_019452, PHYPA_014939, PHYPA_011021, PHYPA_008473, PHYPA_008120, PHYPA_005267, PHYPA_005390, PHYPA_009179, PHYPA_022611, PHYPA_017398, PHYPA_026454, PHYPA_026450, PHYPA_008340 -> Aldo-keto reductase (NADP) activity, and Diaminopimelate biosynthetic process
PHYPA_005267, PHYPA_005390, PHYPA_009179, PHYPA_017398, PHYPA_008340 -> Aldo-keto reductase (NADP) activity, and Haem-binding uptake, Tiki superfamily, ChaN
PHYPA_016107, PHYPA_013352, PHYPA_011347, PHYPA_000654, PHYPA_012430, PHYPA_023433, PHYPA_019272, PHYPA_005983, PHYPA_005281, PHYPA_007056 -> NADP-dependent oxidoreductase domain
PHYPA_016107, PHYPA_013352, PHYPA_000654, PHYPA_012430, PHYPA_023433 -> Alcohol dehydrogenase (NADP+) activity, and Potassium channel, voltage-dependent, beta subunit, KCNAB
PHYPA_029240, PHYPA_023762, PHYPA_018291, PHYPA_019068, PHYPA_016165, PHYPA_012344, PHYPA_011644, PHYPA_008698, MENG, PHYPA_006028, PHYPA_006748, PHYPA_001353, PHYPA_009163, PHYPA_021729, PHYPA_005138, PHYPA_025952 -> Mixed, incl. NADPH dehydrogenase (quinone) activity, and trans-2-enoyl-CoA reductase (NADPH) activity
PHYPA_023762, PHYPA_011644, PHYPA_008698, PHYPA_006028, PHYPA_006748, PHYPA_001353 -> NADPH dehydrogenase (quinone) activity, and trans-2-enoyl-CoA reductase (NADPH) activity
PHYPA_029240, PHYPA_018291, PHYPA_016165, MENG, PHYPA_005138, PHYPA_025952 -> Flavoprotein WrbA-like, and Phylloquinone metabolic process
PHYPA_029529, PHYPA_029801, PHYPA_028480, PHYPA_028883, PHYPA_027776, PHYPA_027422, PHYPA_021577, PHYPA_022157, PHYPA_020718, PHYPA_021454, PHYPA_019563, PHYPA_019996, PHYPA_020153, PHYPA_018738, PHYPA_018771, PHYPA_016029, PHYPA_016129, PHYPA_014529, PHYPA_013892, PHYPA_012082, PHYPA_012634, PHYPA_011353, PHYPA_011463, PHYPA_008400, PHYPA_009162, PHYPA_009486, PHYPA_008066, PHYPA_005804, PHYPA_005918, PHYPA_006569, PHYPA_004788, PHYPA_004950, PHYPA_002032, PHYPA_002286, PHYPA_002594, PHYPA_003009, PHYPA_003097, PHYPA_003699, PHYPA_003736, PHYPA_003768, PHYPA_003764, PHYPA_000430, PHYPA_000458, PHYPA_000887, PHYPA_001348, PHYPA_001953, PHYPA_023338, PHYPA_000424, ppabci8, PHYPA_012831, PHYPA_006001, PHYPA_012395 -> Iron-sulfur cluster assembly, and Molybdenum cofactor biosynthesis
PHYPA_029529, PHYPA_028480, PHYPA_028883, PHYPA_027776, PHYPA_021577, PHYPA_022157, PHYPA_020718, PHYPA_021454, PHYPA_020153, PHYPA_018738, PHYPA_018771, PHYPA_016029, PHYPA_016129, PHYPA_014529, PHYPA_013892, PHYPA_012082, PHYPA_011353, PHYPA_008400, PHYPA_009486, PHYPA_008066, PHYPA_005804, PHYPA_005918, PHYPA_006569, PHYPA_004788, PHYPA_004950, PHYPA_002032, PHYPA_002594, PHYPA_003009, PHYPA_003097, PHYPA_003699, PHYPA_003736, PHYPA_003768, PHYPA_000430, PHYPA_000887, PHYPA_001348, PHYPA_001953, PHYPA_023338, PHYPA_000424, ppabci8, PHYPA_012395 -> Iron-sulfur cluster assembly, and Molybdenum cofactor biosynthesis
